Organism: Medicago truncatula

Inferred computationally, by protein orthology, from the curated rice pathway; names of forms and residue numbers follow that pathway's proteins.

Steps:

Step 1. Binding of ORC at replication origin
Reaction: ATP + ORC1-6 + origin of replication -> Origin of replication:ORC1-6
Compartment: nucleoplasm
Where:
  ORC1-6 = complex of LOC25502211, LOC11409205, LOC11434068, LOC25485446, LOC11426931, Homologues of ORC6
  Homologues of ORC6 = any of LOC25498086, LOC11413988
  Origin of replication:ORC1-6 = complex of ORC1-6, origin of replication

Genes (7): LOC11409205, LOC11413988, LOC11426931, LOC11434068, LOC25485446, LOC25498086, LOC25502211

Name of the pathway: Assembly of pre-replication complex
Plant Reactome R-MTR-9640882

Parent pathway: G1/S transition